# Mannose type O-glycan biosynthesis - Sinomonas puerhi
KEGG pathway spue00515
Organism: Sinomonas puerhi (Prokaryotes > Bacteria > Actinomycetota > Sinomonas)
Derived from the reference map by orthology, which does not show that the pathway is active here.
Class: Metabolism > Glycan biosynthesis and metabolism

Reactions:
Dolichyl phosphate D-mannose + [Protein]-L-serine => (Man)1 (Ser/Thr)1. Dolichyl phosphate D-mannose + [Protein]-L-serine <=> Dolichyl phosphate + G13027 (R07620, EC 2.4.1.109). Catalysed by dolichyl-phosphate-mannose-protein mannosyltransferase: AB5L97_06410.
